PK29179.1 targets
Cannabis sativa, PlantRegMap

Method: promoter scan with the factor's binding motif, no further support

Genes with the motif in their promoter (574):
PK00013.1_2, PK00075.1, PK00153.2_2, PK00189.1_2, PK00189.1_4, PK00189.2, PK00189.2_2, PK00194.1, PK00194.1_2, PK00197.2, PK00197.2_2, PK00334.1_3, PK00436.1, PK00552.2, PK00661.1, PK00661.2, PK00736.1, PK00736.1_2, PK00736.3, PK00736.3_2, PK00736.4, PK00879.1, PK00977.2, PK01023.14_162, PK01023.14_18,
PK01023.14_55, PK01100.2_2, PK01100.2_3, PK01100.2_4, PK01119.3, PK01128.1, PK01226.1, PK01410.2, PK01465.1_2, PK01831.1_3, PK01839.1_2, PK01920.1, PK01970.1_8, PK01972.6, PK01994.1, PK01994.1_2, PK01998.2_2, PK02029.1_2, PK02034.1, PK02039.1, PK02039.2, PK02039.3, PK02073.2, PK02083.1_3, PK02119.1,
PK02119.1_2, PK02137.1_2, PK02137.1_4, PK02241.1_3, PK02281.1_4, PK02284.1, PK02381.1, PK02383.2, PK02383.2_2, PK02411.1, PK02411.1_2, PK02535.3, PK02551.1, PK02570.1_3, PK02570.2_2, PK02594.1, PK02594.2, PK02635.1_2, PK02838.2, PK02867.2, PK02870.1, PK02937.2_3, PK02946.1, PK03058.1_10, PK03303.3,
PK03305.1_4, PK03311.1, PK03422.1, PK03423.1, PK03423.1_2, PK03479.1, PK03505.2, PK03664.1_5, PK03729.1, PK03769.1, PK03829.1, PK03872.1_3, PK04019.1_3, PK04057.1_2, PK04100.1_5, PK04306.2, PK04320.1, PK04333.1, PK04341.1_5, PK04378.1_2, PK04441.1, PK04492.1_3, PK04492.3, PK04676.1_2, PK04702.1,
PK04837.1, PK04837.1_2, PK04896.1_2, PK04959.1_2, PK05006.1_3, PK05008.1, PK05041.1_3, PK05080.1_3, PK05080.2_3, PK05132.1, PK05207.1_2, PK05207.1_3, PK05207.2_2, PK05207.2_3, PK05211.1_2, PK05272.1, PK05272.1_15, PK05272.1_20, PK05272.1_3, PK05272.1_4, PK05303.4_2, PK05329.1_2, PK05378.1, PK05459.1_2, PK05572.3_2,
PK05588.2, PK05588.2_2, PK05588.3, PK05592.1, PK05593.1, PK05593.1_2, PK05618.1_2, PK05627.1, PK05652.2, PK05652.3_2, PK05728.2, PK05751.1, PK05751.1_2, PK05949.1_5, PK05955.1_5, PK05955.1_6, PK06204.1, PK06204.1_2, PK06224.1_3, PK06284.1, PK06284.1_4, PK06423.1_2, PK06514.1_2, PK06549.2, PK06614.4_15,
PK06615.1_3, PK06638.1_2, PK06754.1, PK06754.2, PK06783.1, PK06797.1, PK06797.1_2, PK06808.1_6, PK07023.1, PK07077.1, PK07119.1_3, PK07279.3_2, PK07519.2, PK07520.1, PK07603.1, PK07657.2, PK07657.2_2, PK07773.1, PK07773.1_2, PK07794.1, PK07794.1_2, PK07811.3, PK07811.3_2, PK07918.1, PK07994.1,
PK07999.1, PK08140.2, PK08157.3, PK08197.1, PK08295.1_2, PK08335.1, PK08342.1_4, PK08399.1, PK08549.1_2, PK08571.1, PK08573.1_4, PK08573.2, PK08599.1_2, PK08599.2_3, PK08614.1, PK08669.1, PK08700.1_2, PK08786.1, PK08796.1_3, PK08801.1_2, PK08801.1_3, PK08802.1_2, PK08854.1_2, PK08854.1_3, PK08884.1_2,
PK08884.1_3, PK08993.1, PK08993.2, PK08993.3, PK09002.1, PK09002.1_3, PK09033.1, PK09054.1, PK09069.1, PK09109.1, PK09109.1_2, PK09180.1_2, PK09300.1, PK09335.1_2, PK09335.2_2, PK09411.1_2, PK09472.1_2, PK09472.1_3, PK09564.3, PK09569.1, PK09569.2, PK09585.1, PK09790.1_2, PK09790.1_3, PK09840.1,
PK09845.1_3, PK09845.1_6, PK09845.2_2, PK09845.2_3, PK09865.1, PK09986.1, PK09986.1_2, PK10061.1_3, PK10061.1_7, PK10073.31_2, PK10092.1, PK10103.4_3, PK10214.1_5, PK10214.2_3, PK10282.1_2, PK10330.1, PK10330.1_2, PK10341.1, PK10486.1, PK10486.1_2, PK10505.1_5, PK10526.1, PK10620.6_2, PK10676.2, PK10756.1_2,
PK10756.1_3, PK10756.2, PK10756.2_2, PK10836.14_3, PK10836.14_4, PK10935.1, PK10935.1_3, PK10935.4_4, PK10935.4_5, PK11089.2, PK11166.6, PK11166.7, PK11166.7_2, PK11256.1, PK11340.1, PK11340.2, PK11422.1, PK11432.1, PK11432.1_2, PK11480.3, PK11524.1, PK11526.1_3, PK11533.1_2, PK11587.1, PK11595.1,
PK11623.1, PK11731.2_2, PK11842.1_4, PK11842.1_5, PK11973.1, PK11977.1, PK12009.1, PK12009.2, PK12104.1_2, PK12104.1_3, PK12218.1_2, PK12218.2, PK12292.3, PK12326.5, PK12326.7, PK12334.1, PK12473.1, PK12484.1, PK12506.1, PK12602.3, PK12602.3_2, PK12673.1_3, PK12690.1, PK12723.1, PK12723.2,
PK12769.1_2, PK12834.1, PK12834.1_2, PK12927.1, PK12927.1_3, PK12927.1_4, PK12937.1_2, PK13059.1, PK13059.1_2, PK13095.1, PK13229.1, PK13263.1_3, PK13263.1_4, PK13297.1, PK13303.1, PK13303.2, PK13509.1_2, PK13537.2, PK13573.1_2, PK13614.1, PK13627.1, PK13767.1, PK13789.1, PK13880.2, PK13989.1,
PK14028.1, PK14116.1, PK14124.1_2, PK14149.1_3, PK14149.3, PK14168.1, PK14189.1_2, PK14200.1, PK14248.1, PK14278.2, PK14278.6, PK14315.1, PK14567.1, PK14603.1, PK14649.1_3, PK14695.1, PK14700.2, PK14732.1, PK14848.1, PK14848.1_4, PK14947.2_15, PK15057.1, PK15057.1_3, PK15082.1_2, PK15171.1,
PK15176.1_2, PK15331.1, PK15331.1_2, PK15393.1, PK15393.2, PK15405.1, PK15669.1, PK15683.1, PK15698.1, PK15857.2_2, PK15909.1, PK15965.1, PK16054.1, PK16166.1, PK16299.1_231, PK16333.1, PK16333.1_2, PK16359.2, PK16502.1_2, PK16502.1_3, PK16985.1_2, PK16985.2, PK17078.1, PK17161.1_3, PK17193.1,
PK17235.1, PK17330.1, PK17369.1_57, PK17442.1, PK17442.2, PK17555.1_4, PK17672.1, PK17702.1_2, PK17707.2_5, PK17750.1_2, PK17785.1, PK17967.1_4, PK18055.1, PK18093.1, PK18134.2, PK18142.1, PK18142.1_2, PK18183.2, PK18222.1_2, PK18448.1_2, PK18448.1_3, PK18448.1_4, PK18565.1, PK18593.1, PK18593.1_3,
PK18593.2, PK18656.1, PK18656.1_2, PK18700.1, PK18745.1_2, PK18755.1, PK18771.1, PK19095.1_4, PK19122.1, PK19122.1_2, PK19250.1_2, PK19378.1_2, PK19428.2, PK19461.1, PK19527.1_2, PK19527.1_3, PK19545.1, PK19622.1, PK19652.1, PK19680.1, PK19680.1_2, PK19689.1, PK19867.1, PK19867.2, PK19985.1,
PK20023.1_2, PK20032.2_4, PK20135.1, PK20514.1, PK20514.1_2, PK20544.1_2, PK20544.1_4, PK20560.1, PK20560.2, PK20589.1_2, PK20782.1, PK20897.1, PK20920.1_2, PK20939.1, PK21061.1, PK21235.1, PK21302.3_2, PK21374.1, PK21410.1, PK21474.1, PK21483.1, PK21525.1, PK21525.1_2, PK21538.2_2, PK21726.1_2,
PK21834.1, PK21936.1, PK21996.1, PK22042.1, PK22109.1_7, PK22137.1_2, PK22311.1, PK22334.1_2, PK22445.1, PK22445.1_2, PK22488.1, PK22490.1, PK22579.1, PK22735.1, PK22740.1_3, PK22864.1_3, PK22991.1, PK23054.1_2, PK23058.1, PK23058.1_2, PK23105.1_2, PK23122.1, PK23122.1_2, PK23251.1, PK23251.1_2,
PK23268.1, PK23383.1_2, PK23471.1, PK23480.1, PK23496.1_4, PK23585.1, PK23672.1, PK23714.1, PK23729.1, PK23729.1_2, PK23764.1, PK23834.1, PK24100.1, PK24148.1_2, PK24223.1_3, PK24248.1_2, PK24308.1_2, PK24375.1, PK24683.1_4, PK24762.1, PK24762.1_2, PK24806.1, PK24872.1, PK24883.1_2, PK24888.1_4,
PK24936.1_2, PK24954.2_2, PK25142.1, PK25144.1, PK25245.1, PK25494.1, PK25494.1_2, PK25496.1, PK25677.1, PK25792.2, PK25792.2_2, PK25805.1, PK25927.1, PK25974.1, PK25983.1_4, PK26157.1, PK26175.1, PK26244.1_3, PK26352.1_2, PK26352.1_3, PK26393.1_4, PK26409.1, PK26476.1, PK26509.1_2, PK26509.1_3,
PK26574.1_2, PK26574.1_3, PK26622.1, PK26699.1, PK26774.1_2, PK26823.1, PK26926.1_3, PK26926.1_4, PK26936.1_2, PK27046.1, PK27046.1_2, PK27124.1, PK27124.1_2, PK27286.1, PK27286.1_2, PK27527.1, PK27527.1_2, PK27637.1_2, PK27740.1, PK27896.1, PK27937.1, PK27937.1_2, PK28004.1_2, PK28004.1_5, PK28076.1_2,
PK28168.1_3, PK28309.1, PK28390.1, PK28438.1, PK28438.1_2, PK28443.1, PK28447.1, PK28557.2, PK28557.2_4, PK28558.1, PK28822.2, PK29014.1, PK29054.1, PK29054.1_2, PK29148.1, PK29149.1, PK29243.1, PK29514.1, PK29603.1_3, PK29741.1, PK29811.1, PK29811.1_2, PK29811.1_3, PK29876.1_2
